AMP biosynthesis via salvage pathway in Kineobactrum salinum

Class: Purine metabolism. Proteins placed by automatic annotation (unreviewed entries).

Sub-pathway: AMP from ADP
Step 1 of 1: adenylate kinase (EC 2.7.4.3). Genes: adk (G3T16_02745, A0A6C0U4U8)
  AMP + ATP = 2 ADP [RHEA:12973]
